N-acetylneuraminate metabolism in Dicaeum eximium

Class: Amino-sugar metabolism. Proteins placed by automatic annotation (unreviewed entries).

Member: N-acylneuraminate cytidylyltransferase (EC 2.7.7.43). Genes: Cmas (DICEXI_R01271, A0A7K9JP93)
  an N-acylneuraminate + CTP = a CMP-N-acyl-beta-neuraminate + diphosphate [RHEA:11344]
